L-threonine biosynthesis in Allosphingosinicella humi

Class: Amino-acid biosynthesis. Proteins placed by automatic annotation (unreviewed entries).

Sub-pathway: L-threonine from L-aspartate
Step 1 of 5: aspartate kinase (EC 2.7.2.4). Genes: DF286_09055 (A0A2U2J3S4)
  L-aspartate + ATP = 4-phospho-L-aspartate + ADP [RHEA:23776]
Step 2 of 5: aspartate-semialdehyde dehydrogenase (EC 1.2.1.11). Genes: asd (DF286_12645, A0A2U2J5M1)
  L-aspartate 4-semialdehyde + phosphate + NADP(+) = 4-phospho-L-aspartate + NADPH + H(+) [RHEA:24284]
Step 4 of 5: homoserine kinase (EC 2.7.1.39). Genes: thrB (DF286_10360, A0A2U2J4G7)
  L-homoserine + ATP = O-phospho-L-homoserine + ADP + H(+) [RHEA:13985]
Step 5 of 5: threonine synthase (EC 4.2.3.1). Genes: DF286_03770 (A0A2U2J661)
  O-phospho-L-homoserine + H2O = L-threonine + phosphate [RHEA:10840]

Not placed at a step:
Other members. Genes: DF286_01010 (A0A2U2IZW4), DF286_10355 (A0A2U2J4I0)
